Organism: Miscanthus lutarioriparius. Proteins placed by automatic annotation (unreviewed entries).

Sub-pathway: L-phenylalanine from L-arogenate
Step 1 of 1: arogenate dehydratase (EC 4.2.1.91). Genes: NCGR_LOCUS1398 (A0A811ME21), NCGR_LOCUS17696 (A0A811NL52), NCGR_LOCUS44457 (A0A811QRE5)
  L-arogenate + H(+) = L-phenylalanine + CO2 + H2O [RHEA:12536]

Not placed at a step:
Other members. Genes: NCGR_LOCUS6761 (A0A811MTZ5), NCGR_LOCUS13618 (A0A811N725)

Pathway: L-phenylalanine biosynthesis (amino-acid biosynthesis) in Miscanthus lutarioriparius.
